Galactose metabolism in Fusobacterium perfoetens ATCC 29250
Subsystem of AGORA2 Fusobacterium perfoetens ATCC 29250, a genome-scale metabolic model of Fusobacterium perfoetens ATCC 29250, version 2.01. It holds 5 reactions and 5 genes.

- 2-Dehydro-3-deoxy-D-galactonate + ATP => 2-Dehydro-3-deoxy-D-galactonate 6-phosphate + ADP + H+ in the cytosol. 2-dehydro-3-deoxygalactonokinase (EC 2.7.1.58), encoded by T364_RS0109730. MetaNetX MNXR33792.
- ATP + D-Galactose => ADP + D-galactopyranose 1-phosphate + H+ in the cytosol. Galactokinase (EC 2.7.1.6), encoded by T364_RS0109440. MetaNetX MNXR32659.
- D-galactopyranose 1-phosphate + H+ + UTP <=> Diphosphate + UDP-D-galactose(2-) in the cytosol. Galactose-1-Phosphate Uridylyltransferase (EC 2.7.7.10, 2.7.7.64), encoded by galT. Rhea 14212; KEGG R00502; MetaNetX MNXR100014.
- UDPglucose <=> UDP-D-galactose(2-) in the cytosol. UDPglucose 4-Epimerase (EC 5.1.3.2), encoded by galE. KEGG R00291; MetaNetX MNXR105057.
- D-Glucose 1-phosphate + H+ + UTP <=> Diphosphate + UDPglucose in the cytosol. UTP-Glucose-1-Phosphate Uridylyltransferase (EC 2.7.7.9), encoded by galU. MetaNetX MNXR69105.

Genes: T364_RS0109730, T364_RS0109440, galT, galU, galE